One subsystem of EMBL GEMs Arcobacter lanthieri AF1440, a genome-scale metabolic model of Arcobacter lanthieri AF1440: 18 reactions and 16 genes.
The model file names no subsystems; reactions are grouped by the subsystem or pathway that their identifiers have in BiGG, VMH, KEGG or MetaCyc, so a group may be only a fragment of its pathway.

1. Adenylosuccinate synthase, EC 6.3.4.4
   L-Aspartate + GTP + IMP -> N6-(1,2-Dicarboxyethyl)-AMP + GDP + 2 H+ + Phosphate  (cytosol)
   Genes: ALANTH_RS00670 [WP_026802937_1]

2. Adenylsuccinate lyase, EC 4.3.2.2
   N6-(1,2-Dicarboxyethyl)-AMP <-> AMP + Fumarate  (cytosol)
   Genes: purB [WP_026802850_1]

3. Adenylosuccinate lyase, EC 4.3.2.2
   (S)-2-[5-Amino-1-(5-phospho-D-ribosyl)imidazole-4-carboxamido]succinate <-> 5-Amino-1-(5-Phospho-D-ribosyl)imidazole-4-carboxamide + Fumarate  (cytosol)
   Genes: purB [WP_026802850_1]

4. Phosphoribosylaminoimidazolecarboxamide formyltransferase, EC 2.1.2.3
   10-Formyltetrahydrofolate + 5-Amino-1-(5-Phospho-D-ribosyl)imidazole-4-carboxamide <-> 5-Formamido-1-(5-phospho-D-ribosyl)imidazole-4-carboxamide + 5,6,7,8-Tetrahydrofolate  (cytosol)
   Genes: purH [WP_026808130_1]

5. IMP cyclohydrolase, EC 3.5.4.10
   H2O + IMP <-> 5-Formamido-1-(5-phospho-D-ribosyl)imidazole-4-carboxamide  (cytosol)
   Genes: purH [WP_026808130_1]

6. Phosphoribosylglycinamide formyltransferase, EC 2.1.2.2
   10-Formyltetrahydrofolate + N1-(5-Phospho-D-ribosyl)glycinamide <-> N2-Formyl-N1-(5-phospho-D-ribosyl)glycinamide + H+ + 5,6,7,8-Tetrahydrofolate  (cytosol)
   Genes: purN [WP_026802826_1]

7. Phosphoribosylformylglycinamidine synthase, EC 6.3.5.3
   ATP + N2-Formyl-N1-(5-phospho-D-ribosyl)glycinamide + L-Glutamine + H2O -> ADP + 2-(Formamido)-N1-(5-phospho-D-ribosyl)acetamidine + L-Glutamate + H+ + Phosphate  (cytosol)
   Genes: purL [WP_026808131_1] or purQ [WP_026808396_1]

8. Phosphoribosylaminoimidazole synthase, EC 6.3.3.1
   ATP + 2-(Formamido)-N1-(5-phospho-D-ribosyl)acetamidine -> ADP + 5-amino-1-(5-phospho-D-ribosyl)imidazole + 2 H+ + Phosphate  (cytosol)
   Genes: purM [WP_026807160_1] or purD [WP_026807812_1]

9. Aspartate carbamoyltransferase, EC 2.1.3.2
   L-Aspartate + Carbamoyl phosphate -> N-Carbamoyl-L-aspartate + H+ + Phosphate  (cytosol)
   Genes: ALANTH_RS01585 [WP_026807282_1]

10. Dihydroorotase, EC 3.5.2.3
   (S)-Dihydroorotate + H2O <-> N-Carbamoyl-L-aspartate + H+  (cytosol)

11. IMP dehydrogenase, EC 1.1.1.205
   H2O + IMP + Nicotinamide adenine dinucleotide -> H+ + Nicotinamide adenine dinucleotide - reduced + Xanthosine 5'-phosphate  (cytosol)
   Genes: guaB [WP_026807863_1]

12. GMP synthase, EC 6.3.5.2
   ATP + L-Glutamine + H2O + Xanthosine 5'-phosphate -> AMP + L-Glutamate + GMP + 2 H+ + Diphosphate  (cytosol)
   Genes: guaA [WP_026807980_1]

13. Orotidine-5'-phosphate decarboxylase, EC 4.1.1.23
   H+ + Orotidine 5'-phosphate -> CO2 + UMP  (cytosol)
   Genes: pyrF [WP_081757180_1]

14. Orotate phosphoribosyltransferase, EC 2.4.2.10
   Orotidine 5'-phosphate + Diphosphate <-> Orotate + 5-Phospho-alpha-D-ribose 1-diphosphate  (cytosol)
   Genes: pyrE [WP_026807035_1]

15. Glutamine phosphoribosyldiphosphate amidotransferase, EC 2.4.2.14
   L-Glutamine + H2O + 5-Phospho-alpha-D-ribose 1-diphosphate -> L-Glutamate + Diphosphate + 5-Phospho-beta-D-ribosylamine  (cytosol)
   Genes: purF [WP_026804000_1]

16. Phosphoribosylglycinamide synthase, EC 6.3.4.13
   ATP + Glycine + 5-Phospho-beta-D-ribosylamine <-> ADP + N1-(5-Phospho-D-ribosyl)glycinamide + H+ + Phosphate  (cytosol)
   Genes: purD [WP_026807812_1]

17. GAR transformylase-T, EC 2.1.2.-
   ATP + Formate + N1-(5-Phospho-D-ribosyl)glycinamide -> ADP + N2-Formyl-N1-(5-phospho-D-ribosyl)glycinamide + H+ + Phosphate  (cytosol)
   Genes: ALANTH_RS10580 [WP_026808357_1]

18. Phosphoribosylaminoimidazolesuccinocarboxamide synthase, EC 6.3.2.6
   5-amino-1-(5-phospho-D-ribosyl)imidazole-4-carboxylate + L-Aspartate + ATP -> (S)-2-[5-Amino-1-(5-phospho-D-ribosyl)imidazole-4-carboxamido]succinate + ADP + H+ + Phosphate  (cytosol)
   Genes: ALANTH_RS10270 [WP_026808397_1]

Subsystem: Purine and Pyrimidine Biosynthesis